Tryptophan metabolism in Eikenella glucosivorans
Subsystem of 2766967.3 (emmamglass/ProbioticsAndWomensHealth), a genome-scale metabolic model of Eikenella glucosivorans. It holds 11 reactions and 9 genes.
The model file names no subsystems; reactions are grouped by the subsystem or pathway that their identifiers have in BiGG, VMH, KEGG or MetaCyc, so a group may be only a fragment of its pathway.
Gene identifiers with a prefix, such as ecor:SAMEA4412678_2125, appear to be sequence matches in KEGG and can belong to other species.

reaction | equation | compartment | EC | gene rule | PMID
rxn33618_c: 2-Oxoadipate Dehydrogenase Complex | 2-Oxoadipate + NAD + CoA ⇌ Glutaryl-CoA + NADH + CO2 | cytosol | 1.2.4.2, 1.8.1.4, 2.3.1.61 | ecor:SAMEA4412678_2125 | -
rxn38356_c: 3-Indoleacetonitrile aminohydrolase | 3-Indoleacetonitrile + 2 H2O ⇌ Indoleacetate + NH3 | cytosol | 3.5.5.1 | dar:Daro_3329 | -
rxn31901_c: Indole-3-acetaldehyde:NAD+ oxidoreductase | Indoleacetaldehyde + H2O + NAD ⇌ NADH + 2 H+ + Indoleacetate | cytosol | 1.2.1.3 | arb:A9P82_04085 or ecor:SAMEA4412678_1070 | -
rxn11962_c: Hydorogen-peroxide:hydrogen-peroxide oxidoreductase | 2 3-Hydroxyanthranilate + 4 O2 → 2 O2- + Cinnavalininate + 2 H2O2 + 2 H+ | cytosol | 1.11.1.21, 1.11.1.6 | ncz:NCTC10294_01303 | -
rxn02743_c: 2-Aminomuconate Aminohydrolase | o-Aminomuconate + H2O → 4-Oxalocrotonate + NH3 | cytosol | 3.5.99.5 | lrz:BJI69_00890 | -
rxn38702_c: Indole Acetamide Hydrolase | Indole-3-acetamide + H2O → NH3 + Indoleacetate | cytosol | 3.5.1.4 | lagg:B0E33_10030 or vei:Veis_0353 | -
rxn31773_c: Tryptamine:Oxygen Oxidoreductase(Deaminating) | Tryptamine + H2O + O2 → NH3 + H2O2 + Indoleacetaldehyde | cytosol | 1.4.3.22, 1.4.3.4, 1.4.3.6 | sulz:C1J03_22220 | -
rxn21114_c: Serotonin Oxidase | Serotonin + H2O + O2 → NH3 + H2O2 + 5-Hydroxyindoleacetaldehyde | cytosol | 1.4.3.4 | sulz:C1J03_22220 | -
rxn33432_c: 5-Hydroxyindoleacetaldehyde:NAD+ oxidoreductase | 5-Hydroxyindoleacetaldehyde + H2O + NAD ⇌ 5-Hydroxyindoleacetate + NADH + 2 H+ | cytosol | 1.2.1.3 | arb:A9P82_04085 or ecor:SAMEA4412678_1070 | -
rxn03358_c: 3-Hydroxykynurenamine:Oxygen Oxidoreductase(Deaminating)(Flavin-Containing) | 3-Hydroxykynurenamine + O2 → Quinoline-4,8-diol + NH3 + H2O2 | cytosol | 1.4.3.4 | sulz:C1J03_22220 | -
rxn03359_c: 5-Hydroxykynurenamine:Oxygen Oxidoreductase(Deaminating)(Flavin-Containing) | 5-Hydroxykynurenamine + O2 → Quinoline-4,6-diol + NH3 + H2O2 | cytosol | 1.4.3.4 | sulz:C1J03_22220 | -